# Circadian rhythm - fly - Neodiprion pinetum (white pine sawfly)
KEGG pathway npt04711
Organism: Neodiprion pinetum (white pine sawfly) (Eukaryotes > Animals > Insects > Hymenoptera)
Derived from the reference map by orthology, which does not show that the pathway is active here.
Class: Organismal Systems > Environmental adaptation

Circadian rhythm is an internal biological clock, which enables to sustain an approximately 24-hour rhythm in the absence of environmental cues. In the fruit fly Drosophila melanogaster, seven genes that contribute to the central clock function are known: period (per), timeless (tim), Clock (Clk), cycle (cyc), vrille (vri), double-time (dbt), and shaggy (sgg). The core of the circadian clock consists of molecular feedback loops where per and tim gene products (PER and TIM proteins) eventually turn off their own transcription. The CLK/CYC heterodimer activates transcription of per and tim genes, while the PER and TIM repressor proteins accumulate in the cytoplasm. After nuclear entry of PER and TIM, transcription is inhibited by direct binding of the PER/TIM heterodimer to the CLK/CYC heterodimer. This shutoff lasts until the PER and TIM proteins are degraded allowing a new round of transcription to occur.

[Interactions and regulation (reference wiring, genes placed by orthology)]
  124212594 [CSNK1E] changes state to 124212594 [CSNK1E].
  124212594 [CSNK1E] changes state to 124212594 [CSNK1E].
  124212594 [CSNK1E] inhibits the complex of cyc + Clk.
  The complex of cyc + Clk induces expression of cwo and 124223834 [HLF].
  124223834 [HLF] induces expression of Clk and cyc.

[Genes]
  124212594: casein kinase I isoform X1 [K08960; EC 2.7.11.1]
  124217968: protein LSM12 homolog [K23643]
  tyf (124215175): uncharacterized protein DDB_G0287625 isoform X1 [K23644]
  Clk (124213164): circadian locomoter output cycles protein kaput [K02223; EC 2.3.1.48]
  cyc (124223895): basic helix-loop-helix ARNT-like protein 1 isoform X1 [K02296]
  cwo (124218295): hairy and enhancer of split-related protein HELT isoform X1 [K27237]
  124223834: thyrotroph embryonic factor isoform X1 [K09057]
  124221750: glycogen synthase kinase-3 beta isoform X4 [K03083; EC 2.7.11.26]
